One subsystem of EMBL GEMs Oceanobacillus iheyensis HTE831, a genome-scale metabolic model of Oceanobacillus iheyensis HTE831: 13 reactions and 15 genes.
The model file names no subsystems; reactions are grouped by the subsystem or pathway that their identifiers have in BiGG, VMH, KEGG or MetaCyc, so a group may be only a fragment of its pathway.

- Cys-Gly + H2O → L-Cysteine + Glycine in the cytosol. Alanyl aminopeptidase (cys-gly) (EC 3.4.13.18), encoded by WP_011066255.1 or WP_011066411.1.
- O-Acetyl-L-serine + Reduced thioredoxin + Thiosulfate ⇌ Acetate + L-Cysteine + H+ + Sulfite + Oxidized thioredoxin in the cytosol. Cysteine synthase  Thiosulfate (EC 2.5.1.47, 2.5.1.49, 4.2.99.8), encoded by WP_011064486.1.
- L-Cysteine + H2O → Hydrogen sulfide + Ammonium + Pyruvate in the cytosol. Cysteine Desulfhydrase (EC 4.4.1.8), encoded by WP_011067442.1.
- O-Acetyl-L-serine + Hydrogen sulfide → Acetate + L-Cysteine + H+ in the cytosol. Cysteine synthase (EC 2.5.1.65), encoded by WP_011066104.1 or WP_011067444.1.
- L-Cysteine → L-Alanine + Sulfur in the cytosol. Cysteine desulfurase, encoded by WP_011066411.1.
- 2-Oxoglutarate + L-Cysteine ⇌ L-Glutamate + Mercaptopyruvate in the cytosol. Cysteine transaminase (EC 2.6.1.3), encoded by WP_011066674.1.
- O-Acetyl-L-serine + Hydrogen sulfide → Acetate + L-Cysteine in the cytosol. Cysteine synthase (EC 2.5.1.47, 2.5.1.65), encoded by WP_011064486.1.
- ATP + GTP + H2O + Sulfate → Adenosine 5'-phosphosulfate + GDP + Phosphate + Diphosphate in the cytosol. Sulfate adenyltransferase (EC 2.7.7.4), encoded by WP_011064520.1.
- Adenosine 5'-phosphosulfate + ATP → ADP + H+ + 3'-Phosphoadenylyl sulfate in the cytosol. Adenylyl-sulfate kinase (EC 2.7.1.25), encoded by WP_011066062.1 or WP_011067297.1.
- 3'-Phosphoadenylyl sulfate + Reduced thioredoxin → 2 H+ + Adenosine 3',5'-bisphosphate + Sulfite + Oxidized thioredoxin in the cytosol. Phosphoadenylyl-sulfate reductase (thioredoxin) (EC 1.8.4.8), encoded by WP_011066053.1 or WP_011066511.1.
- H2O + Adenosine 3',5'-bisphosphate → AMP + Phosphate in the cytosol. 3',5'-bisphosphate nucleotidase (EC 3.1.3.7), no gene assigned.
- Acetyl-CoA + L-Serine ⇌ O-Acetyl-L-serine + CoA in the cytosol. Serine O-acetyltransferase (EC 2.3.1.30), encoded by WP_011064501.1 or WP_011065595.1.
- O-Acetyl-L-serine + Thiosulfate → Acetate + S-Sulfo-L-cysteine in the cytosol. O-acetyl-L-serine sulfhydrylase (EC 2.5.1.47), encoded by WP_011064486.1 or WP_011065958.1.

Subsystem: Cysteine Metabolism